Organism: Coniosporium apollinis CBS 100218. Proteins placed by automatic annotation (unreviewed entries).

Sub-pathway: XMP from IMP
Step 1 of 1: IMP dehydrogenase (EC 1.1.1.205). Genes: W97_06597 (R7YZX1)
  IMP + NAD(+) + H2O = XMP + NADH + H(+) [RHEA:11708]

Pathway: XMP biosynthesis via de novo pathway (purine metabolism) in Coniosporium apollinis CBS 100218.
